Pathway: Flagellar assembly - Arthrobacter zhangbolii
KEGG pathway azh02040
Organism: Arthrobacter zhangbolii (Prokaryotes > Bacteria > Actinomycetota > Arthrobacter)
Derived from the reference map by orthology, which does not show that the pathway is active here.
Only part of this genome's gene assignments is listed here.
Class: Cellular Processes > Cell motility

Genes:
flgC (MUK71_02310): flagellar basal-body rod protein FlgC [K02388]
flgK (MUK71_02270): flagellar hook-associated protein 1 [K02396]
flgL (MUK71_02265): flagellar hook-associated protein 3 FlgL [K02397]
MUK71_02410: EscU/YscU/HrcU family type III secretion system export apparatus switch protein [K02401]
fliD (MUK71_02290): flagellar hook-associated protein 2 [K02407]
fliE (MUK71_02315): flagellar hook-basal body complex protein FliE [K02408]
fliF (MUK71_02320): flagellar M-ring protein FliF [K02409]
fliG (MUK71_02325): flagellar motor switch protein FliG [K02410]
MUK71_02335: FliI/YscN family ATPase [K02412; EC 7.4.2.8]
fliN (MUK71_02385): flagellar motor switch protein FliN [K02417]
fliO (MUK71_02390): flagellar protein FliO/FliZ [K02418]
fliP (MUK71_02395): flagellar biosynthesis protein FliP [K02419]
fliQ (MUK71_02400): flagellar biosynthesis protein FliQ [K02420]
fliS (MUK71_02295): flagellar secretion chaperone FliS [K02422]
MUK71_02370: MotA/TolQ/ExbB proton channel family protein [K02556]
MUK71_02375: flagellar motor protein MotB [K02557]
